Path2Models BMID000000141343: alpha-Linolenic acid metabolism
Organism: Delftia sp. (strain Cs1-4)
11 reactions and 33 genes.
The model assigns no subsystems; reactions are grouped by the KEGG pathway of their KEGG reaction, so a group may be only a fragment of its pathway. Arrows are two-way because the pipeline did not curate directions.

- CoA + OPC4-3-ketoacyl-CoA <-> acetyl-CoA(4-) + jasmonoyl-CoA in the intracellular. R07899 (EC 2.3.1.16), encoded by DelCs14_5173 or MetaCyc_GH2F_2069_MONOMER or MetaCyc_GH2F_3508_MONOMER or MetaCyc_GH2F_5200_MONOMER or MetaCyc_GH2F_5255_MONOMER or MetaCyc_GH2F_5916_MONOMER.
- CoA + OPC6-3-ketoacyl-CoA <-> acetyl-CoA(4-) + OPC4-CoA in the intracellular. R07895 (EC 2.3.1.16), encoded by DelCs14_5173 or MetaCyc_GH2F_2069_MONOMER or MetaCyc_GH2F_3508_MONOMER or MetaCyc_GH2F_5200_MONOMER or MetaCyc_GH2F_5255_MONOMER or MetaCyc_GH2F_5916_MONOMER.
- CoA + OPC8-3-ketoacyl-CoA <-> acetyl-CoA(4-) + OPC6-CoA in the intracellular. R07891 (EC 2.3.1.16), encoded by DelCs14_5173 or MetaCyc_GH2F_2069_MONOMER or MetaCyc_GH2F_3508_MONOMER or MetaCyc_GH2F_5200_MONOMER or MetaCyc_GH2F_5255_MONOMER or MetaCyc_GH2F_5916_MONOMER.
- alpha-linolenate + 1-acylglycerophosphocholine <-> a 1,2-diacyl-sn-glycero-3-phosphocholine + H2O in the intracellular. R07859 (EC 3.1.1.4), encoded by DelCs14_0496.
- 2-acylglycerophosphocholine + alpha-linolenate <-> a 1,2-diacyl-sn-glycero-3-phosphocholine + H2O in the intracellular. R07860 (EC 3.1.1.32), encoded by DelCs14_0496.
- H(+) + NADH(2-) + OPC4-3-ketoacyl-CoA <-> OPC4-3-hydroxyacyl-CoA + NAD(+) in the intracellular. R07898 (EC 1.1.1.211, 1.1.1.35), encoded by MetaCyc_GH2F_5256_MONOMER or MetaCyc_GH2F_199_MONOMER or MetaCyc_GH2F_643_MONOMER or MetaCyc_GH2F_4266_MONOMER.
- H2O + OPC4-trans-2-enoyl-CoA <-> OPC4-3-hydroxyacyl-CoA in the intracellular. R07897 (EC 4.2.1.17, 4.2.1.74), encoded by MetaCyc_GH2F_89_MONOMER or MetaCyc_GH2F_197_MONOMER or MetaCyc_GH2F_519_MONOMER or MetaCyc_GH2F_637_MONOMER or MetaCyc_GH2F_1753_MONOMER or MetaCyc_GH2F_2057_MONOMER or MetaCyc_GH2F_2064_MONOMER or MetaCyc_GH2F_2381_MONOMER or MetaCyc_GH2F_3100_MONOMER or MetaCyc_GH2F_3774_MONOMER or MetaCyc_GH2F_3777_MONOMER or MetaCyc_GH2F_4051_MONOMER or MetaCyc_GH2F_4061_MONOMER or MetaCyc_GH2F_4343_MONOMER or MetaCyc_GH2F_4961_MONOMER or MetaCyc_GH2F_5081_MONOMER or MetaCyc_GH2F_5197_MONOMER or MetaCyc_GH2F_5252_MONOMER or MetaCyc_GH2F_5401_MONOMER or MetaCyc_GH2F_5816_MONOMER or MetaCyc_GH2F_28_MONOMER or MetaCyc_GH2F_4987_MONOMER.
- H(+) + NADH(2-) + OPC6-3-ketoacyl-CoA <-> OPC6-3-hydroxyacyl-CoA + NAD(+) in the intracellular. R07894 (EC 1.1.1.211, 1.1.1.35), encoded by MetaCyc_GH2F_5256_MONOMER or MetaCyc_GH2F_199_MONOMER or MetaCyc_GH2F_643_MONOMER or MetaCyc_GH2F_4266_MONOMER.
- H2O + OPC6-trans-2-enoyl-CoA <-> OPC6-3-hydroxyacyl-CoA in the intracellular. R07893 (EC 4.2.1.17, 4.2.1.74), encoded by MetaCyc_GH2F_89_MONOMER or MetaCyc_GH2F_197_MONOMER or MetaCyc_GH2F_519_MONOMER or MetaCyc_GH2F_637_MONOMER or MetaCyc_GH2F_1753_MONOMER or MetaCyc_GH2F_2057_MONOMER or MetaCyc_GH2F_2064_MONOMER or MetaCyc_GH2F_2381_MONOMER or MetaCyc_GH2F_3100_MONOMER or MetaCyc_GH2F_3774_MONOMER or MetaCyc_GH2F_3777_MONOMER or MetaCyc_GH2F_4051_MONOMER or MetaCyc_GH2F_4061_MONOMER or MetaCyc_GH2F_4343_MONOMER or MetaCyc_GH2F_4961_MONOMER or MetaCyc_GH2F_5081_MONOMER or MetaCyc_GH2F_5197_MONOMER or MetaCyc_GH2F_5252_MONOMER or MetaCyc_GH2F_5401_MONOMER or MetaCyc_GH2F_5816_MONOMER or MetaCyc_GH2F_28_MONOMER or MetaCyc_GH2F_4987_MONOMER.
- H(+) + NADH(2-) + OPC8-3-ketoacyl-CoA <-> OPC8-3-hydroxyacyl-CoA + NAD(+) in the intracellular. R07890 (EC 1.1.1.211, 1.1.1.35), encoded by MetaCyc_GH2F_5256_MONOMER or MetaCyc_GH2F_199_MONOMER or MetaCyc_GH2F_643_MONOMER or MetaCyc_GH2F_4266_MONOMER.
- H2O + OPC8-trans-2-enoyl-CoA <-> OPC8-3-hydroxyacyl-CoA in the intracellular. R07889 (EC 4.2.1.17, 4.2.1.74), encoded by MetaCyc_GH2F_89_MONOMER or MetaCyc_GH2F_197_MONOMER or MetaCyc_GH2F_519_MONOMER or MetaCyc_GH2F_637_MONOMER or MetaCyc_GH2F_1753_MONOMER or MetaCyc_GH2F_2057_MONOMER or MetaCyc_GH2F_2064_MONOMER or MetaCyc_GH2F_2381_MONOMER or MetaCyc_GH2F_3100_MONOMER or MetaCyc_GH2F_3774_MONOMER or MetaCyc_GH2F_3777_MONOMER or MetaCyc_GH2F_4051_MONOMER or MetaCyc_GH2F_4061_MONOMER or MetaCyc_GH2F_4343_MONOMER or MetaCyc_GH2F_4961_MONOMER or MetaCyc_GH2F_5081_MONOMER or MetaCyc_GH2F_5197_MONOMER or MetaCyc_GH2F_5252_MONOMER or MetaCyc_GH2F_5401_MONOMER or MetaCyc_GH2F_5816_MONOMER or MetaCyc_GH2F_28_MONOMER or MetaCyc_GH2F_4987_MONOMER.

Genes: DelCs14_5173, MetaCyc_GH2F_2069_MONOMER, MetaCyc_GH2F_3508_MONOMER, MetaCyc_GH2F_5200_MONOMER, MetaCyc_GH2F_5255_MONOMER, MetaCyc_GH2F_5916_MONOMER, DelCs14_0496, MetaCyc_GH2F_5256_MONOMER, MetaCyc_GH2F_199_MONOMER, MetaCyc_GH2F_643_MONOMER, MetaCyc_GH2F_4266_MONOMER, MetaCyc_GH2F_89_MONOMER, MetaCyc_GH2F_197_MONOMER, MetaCyc_GH2F_519_MONOMER, MetaCyc_GH2F_637_MONOMER, MetaCyc_GH2F_1753_MONOMER, MetaCyc_GH2F_2057_MONOMER, MetaCyc_GH2F_2064_MONOMER, MetaCyc_GH2F_2381_MONOMER, MetaCyc_GH2F_3100_MONOMER, MetaCyc_GH2F_3774_MONOMER, MetaCyc_GH2F_3777_MONOMER, MetaCyc_GH2F_4051_MONOMER, MetaCyc_GH2F_4061_MONOMER, MetaCyc_GH2F_4343_MONOMER, MetaCyc_GH2F_4961_MONOMER, MetaCyc_GH2F_5081_MONOMER, MetaCyc_GH2F_5197_MONOMER, MetaCyc_GH2F_5252_MONOMER, MetaCyc_GH2F_5401_MONOMER, MetaCyc_GH2F_5816_MONOMER, MetaCyc_GH2F_28_MONOMER, MetaCyc_GH2F_4987_MONOMER